# Purine metabolism - Ketogulonicigenium vulgare Y25
KEGG pathway kvu00230
Organism: Ketogulonicigenium vulgare Y25 (Prokaryotes > Bacteria > Alphaproteobacteria > Ketogulonicigenium)
Genes are placed on KEGG's reference pathway by orthology. The organism may not use every step.
Class: Metabolism > Nucleotide metabolism

Adenine ribonucleotide degradation, AMP => Urate (module M00958, complete in this genome)
Step 1: AMP => IMP. Reaction R00181. No gene is listed for this step.
Step 2: IMP => Inosine. IMP + H2O <=> Inosine + Orthophosphate (R01126, EC 3.1.3.5). Catalysed by 5'/3'-nucleotidase: EIO_1193; 5'-nucleotidase / UDP-sugar diphosphatase: EIO_2156.
Step 3: From the substrate of step 1: AMP => Adenosine. AMP + H2O <=> Adenosine + Orthophosphate (R00183, EC 3.1.3.5). Catalysed by 5'/3'-nucleotidase: EIO_1193; 5'-nucleotidase / UDP-sugar diphosphatase: EIO_2156.
Step 4: Adenosine => Inosine. Adenosine + H2O <=> Inosine + Ammonia (R01560, EC 3.5.4.4). Catalysed by adenosine deaminase: add (EIO_2166); purine-nucleoside/S-methyl-5'-thioadenosine phosphorylase / adenosine deaminase: EIO_0955.
Step 5: Inosine <=> Hypoxanthine. Inosine + Orthophosphate <=> Hypoxanthine + alpha-D-Ribose 1-phosphate (R01863, EC 2.4.2.1). Catalysed by purine-nucleoside phosphorylase: EIO_0857; purine-nucleoside/S-methyl-5'-thioadenosine phosphorylase / adenosine deaminase: EIO_0955.
Step 6: Hypoxanthine => Xanthine. Hypoxanthine + NAD+ + H2O <=> Xanthine + NADH + H+ (R01768, EC 1.17.1.4). Catalysed by xanthine dehydrogenase small subunit: xdhA (EIO_0258); xanthine dehydrogenase large subunit: xdhB (EIO_0257).
Step 7: Xanthine => Urate. Xanthine + NAD+ + H2O <=> Urate + NADH + H+ (R02103, EC 1.17.1.4). Catalysed by xanthine dehydrogenase small subunit: xdhA; xanthine dehydrogenase large subunit: xdhB.

Guanine ribonucleotide biosynthesis, IMP => GDP,GTP (module M00050, complete in this genome)
Step 1: IMP => Xanthosine 5'-phosphate. IMP + NAD+ + H2O <=> Xanthosine 5'-phosphate + NADH + H+ (R01130, EC 1.1.1.205). Catalysed by IMP dehydrogenase: EIO_1294.
Step 2: Xanthosine 5'-phosphate => GMP. ATP + Xanthosine 5'-phosphate + Ammonia <=> AMP + Diphosphate + GMP (R01230, EC 6.3.5.2). Catalysed by GMP synthase (glutamine-hydrolysing): guaA (EIO_1705). Alternatively: ATP + Xanthosine 5'-phosphate + L-Glutamine + H2O <=> AMP + Diphosphate + GMP + L-Glutamate (R01231, EC 6.3.5.2). Catalysed by GMP synthase (glutamine-hydrolysing): guaA.
Step 3: GMP <=> GDP. ATP + GMP <=> ADP + GDP (R00332, EC 2.7.4.8). Catalysed by guanylate kinase: EIO_1356.
Step 4: GDP <=> GTP. ATP + GDP <=> ADP + GTP (R00330, EC 2.7.4.6). Catalysed by nucleoside-diphosphate kinase: ndk (EIO_1658).

Adenine ribonucleotide biosynthesis, IMP => ADP,ATP (module M00049, complete in this genome)
Step 1: IMP => N6-(1,2-Dicarboxyethyl)-AMP. GTP + IMP + L-Aspartate <=> GDP + Orthophosphate + N6-(1,2-Dicarboxyethyl)-AMP (R01135, EC 6.3.4.4). Catalysed by adenylosuccinate synthase: EIO_0762.
Step 2: N6-(1,2-Dicarboxyethyl)-AMP => AMP. N6-(1,2-Dicarboxyethyl)-AMP <=> Fumarate + AMP (R01083, EC 4.3.2.2). Catalysed by adenylosuccinate lyase: EIO_2254.
Step 3: AMP <=> ADP. ATP + AMP <=> 2 ADP (R00127, EC 2.7.4.3). Catalysed by adenylate kinase: EIO_2575.
Step 4: ADP <=> ATP. ATP + NDP <=> ADP + Nucleoside triphosphate (R00331, EC 2.7.4.6). Catalysed by nucleoside-diphosphate kinase: ndk.

Deoxyribonucleotide biosynthesis, ADP/GDP/CDP/UDP => dATP/dGTP/dCTP/dUTP (module M00053, complete in this genome)
Step 1: ADP => dADP. dADP + Thioredoxin disulfide + H2O <=> Thioredoxin + ADP (R02017, EC 1.17.4.1). Catalysed by ribonucleoside-diphosphate reductase alpha chain: EIO_1621; ribonucleoside-diphosphate reductase beta chain: EIO_1622.
Step 2: dADP <=> dATP. ATP + dADP <=> ADP + dATP (R01137, EC 2.7.4.6). Catalysed by nucleoside-diphosphate kinase: ndk.
Step 3: New starting compound: GDP => dGDP. dGDP + Thioredoxin disulfide + H2O <=> GDP + Thioredoxin (R02019, EC 1.17.4.1). Catalysed by ribonucleoside-diphosphate reductase alpha chain: EIO_1621; ribonucleoside-diphosphate reductase beta chain: EIO_1622.
Step 4: dGDP <=> dGTP. ATP + dGDP <=> ADP + dGTP (R01857, EC 2.7.4.6). Catalysed by nucleoside-diphosphate kinase: ndk.
Step 5: New starting compound: CDP => dCDP. dCDP + Thioredoxin disulfide + H2O <=> Thioredoxin + CDP (R02024, EC 1.17.4.1). Catalysed by ribonucleoside-diphosphate reductase alpha chain: EIO_1621; ribonucleoside-diphosphate reductase beta chain: EIO_1622.
Step 6: dCDP => dCTP. ATP + dCDP <=> ADP + dCTP (R02326, EC 2.7.4.6). Catalysed by nucleoside-diphosphate kinase: ndk.
Step 7: New starting compound: UDP => dUDP. dUDP + Thioredoxin disulfide + H2O <=> Thioredoxin + UDP (R02018, EC 1.17.4.1). Catalysed by ribonucleoside-diphosphate reductase alpha chain: EIO_1621; ribonucleoside-diphosphate reductase beta chain: EIO_1622.
Step 8: dUDP => dUTP. ATP + dUDP <=> ADP + dUTP (R02331, EC 2.7.4.6). Catalysed by nucleoside-diphosphate kinase: ndk.

Guanine ribonucleotide degradation, GMP => Urate (module M00959, complete in this genome)
Step 1: GMP => Guanosine. GMP + H2O <=> Guanosine + Orthophosphate (R01227, EC 3.1.3.5). Catalysed by 5'/3'-nucleotidase: EIO_1193; 5'-nucleotidase / UDP-sugar diphosphatase: EIO_2156.
Step 2: Guanosine <=> Guanine. Guanosine + Orthophosphate <=> Guanine + alpha-D-Ribose 1-phosphate (R02147, EC 2.4.2.1). Catalysed by purine-nucleoside phosphorylase: EIO_0857; purine-nucleoside/S-methyl-5'-thioadenosine phosphorylase / adenosine deaminase: EIO_0955.
Step 3: Guanine => Xanthine. Guanine + H2O <=> Xanthine + Ammonia (R01676, EC 3.5.4.3). Catalysed by guanine deaminase: EIO_2240, guaD (EIO_2868).
Step 4: Xanthine => Urate. Reaction R02103 (xdhA, xdhB), as in step 7 of module M00958.

De novo purine biosynthesis, PRPP + glutamine => IMP (module M00048, partly present)
Step 1: 5-Phospho-alpha-D-ribose 1-diphosphate + L-Glutamine => 5-Phosphoribosylamine. 5-Phosphoribosylamine + Diphosphate + L-Glutamate <=> L-Glutamine + 5-Phospho-alpha-D-ribose 1-diphosphate + H2O (R01072, EC 2.4.2.14). Catalysed by amidophosphoribosyltransferase: purF (EIO_1194).
Step 2: 5-Phosphoribosylamine => 5'-Phosphoribosylglycinamide. ATP + 5-Phosphoribosylamine + Glycine <=> ADP + Orthophosphate + 5'-Phosphoribosylglycinamide (R04144, EC 6.3.4.13). Catalysed by phosphoribosylamine---glycine ligase: EIO_0764.
Step 3: 5'-Phosphoribosylglycinamide => 5'-Phosphoribosyl-N-formylglycinamide. 10-Formyltetrahydrofolate + 5'-Phosphoribosylglycinamide <=> Tetrahydrofolate + 5'-Phosphoribosyl-N-formylglycinamide (R04325, EC 2.1.2.2). Catalysed by phosphoribosylglycinamide formyltransferase 1: EIO_1282.
Step 4: 5'-Phosphoribosyl-N-formylglycinamide => 2-(Formamido)-N1-(5'-phosphoribosyl)acetamidine. ATP + 5'-Phosphoribosyl-N-formylglycinamide + L-Glutamine + H2O <=> ADP + Orthophosphate + 2-(Formamido)-N1-(5'-phosphoribosyl)acetamidine + L-Glutamate (R04463, EC 6.3.5.3). Catalysed by phosphoribosylformylglycinamidine synthase subunit PurS: EIO_1091; phosphoribosylformylglycinamidine synthase subunit PurQ / glutaminase: purQ (EIO_1092); phosphoribosylformylglycinamidine synthase subunit PurL: EIO_2107.
Step 5: 2-(Formamido)-N1-(5'-phosphoribosyl)acetamidine => Aminoimidazole ribotide. ATP + 2-(Formamido)-N1-(5'-phosphoribosyl)acetamidine <=> ADP + Orthophosphate + Aminoimidazole ribotide (R04208, EC 6.3.3.1). Catalysed by phosphoribosylformylglycinamidine cyclo-ligase: EIO_1281.
Step 6: Aminoimidazole ribotide => 5-Carboxyamino-1-(5-phospho-D-ribosyl)imidazole. ATP + Aminoimidazole ribotide + HCO3- <=> ADP + Orthophosphate + 5-Carboxyamino-1-(5-phospho-D-ribosyl)imidazole (R07404, EC 6.3.4.18). Catalysed by 5-(carboxyamino)imidazole ribonucleotide synthase: purK (EIO_0947).
Step 7: 5-Carboxyamino-1-(5-phospho-D-ribosyl)imidazole <=> 1-(5-Phospho-D-ribosyl)-5-amino-4-imidazolecarboxylate (R07405, EC 5.4.99.18). Catalysed by 5-(carboxyamino)imidazole ribonucleotide mutase: EIO_0948.
Step 8: 1-(5-Phospho-D-ribosyl)-5-amino-4-imidazolecarboxylate <=> 1-(5'-Phosphoribosyl)-5-amino-4-(N-succinocarboxamide)-imidazole. ATP + 1-(5-Phospho-D-ribosyl)-5-amino-4-imidazolecarboxylate + L-Aspartate <=> ADP + Orthophosphate + 1-(5'-Phosphoribosyl)-5-amino-4-(N-succinocarboxamide)-imidazole (R04591, EC 6.3.2.6). Catalysed by phosphoribosylaminoimidazole-succinocarboxamide synthase: EIO_1090.
Step 9: 1-(5'-Phosphoribosyl)-5-amino-4-(N-succinocarboxamide)-imidazole <=> 1-(5'-Phosphoribosyl)-5-amino-4-imidazolecarboxamide. 1-(5'-Phosphoribosyl)-5-amino-4-(N-succinocarboxamide)-imidazole <=> Fumarate + 1-(5'-Phosphoribosyl)-5-amino-4-imidazolecarboxamide (R04559, EC 4.3.2.2). Catalysed by adenylosuccinate lyase: EIO_2254.
Step 10: 1-(5'-Phosphoribosyl)-5-amino-4-imidazolecarboxamide => 1-(5'-Phosphoribosyl)-5-formamido-4-imidazolecarboxamide. Reaction R04560 or R06975. No gene is listed for this step.
Step 11: 1-(5'-Phosphoribosyl)-5-formamido-4-imidazolecarboxamide <=> IMP. Reaction R01127. No gene is listed for this step.

Purine degradation, xanthine => urea (module M00546, partly present)
Step 1: Xanthine => Urate. Reaction R02103 (xdhA, xdhB), as in step 7 of module M00958.
Step 2: Urate => 5-Hydroxyisourate. Urate + NADH + H+ + Oxygen <=> 5-Hydroxyisourate + NAD+ + H2O (R09514, EC 1.14.13.113). Catalysed by FAD-dependent urate hydroxylase: EIO_2118; FAD-dependent urate hydroxylase: EIO_0058, EIO_3146.
Step 3: 5-Hydroxyisourate => 5-Hydroxy-2-oxo-4-ureido-2,5-dihydro-1H-imidazole-5-carboxylate. 5-Hydroxyisourate + H2O <=> 5-Hydroxy-2-oxo-4-ureido-2,5-dihydro-1H-imidazole-5-carboxylate (R06601, EC 3.5.2.17). Catalysed by 5-hydroxyisourate hydrolase: EIO_0977.
Step 4: 5-Hydroxy-2-oxo-4-ureido-2,5-dihydro-1H-imidazole-5-carboxylate => (S)-Allantoin. Reaction R06604. No gene is listed for this step.
Step 5: (S)-Allantoin <=> Allantoate. (S)-Allantoin + H2O <=> Allantoate (R02425, EC 3.5.2.5). Catalysed by allantoinase: EIO_0976.
Step 6: Allantoate <=> Urea. Reaction R02422. No gene is listed for this step.

Further reactions
- D-Ribose 5-phosphate => 5-Phospho-alpha-D-ribose 1-diphosphate. ATP + D-Ribose 5-phosphate <=> AMP + 5-Phospho-alpha-D-ribose 1-diphosphate (R01049, EC 2.7.6.1). Catalysed by ribose-phosphate pyrophosphokinase: EIO_0934.
- 1-(5'-Phosphoribosyl)-5-amino-4-imidazolecarboxamide <=> 5-Amino-4-imidazolecarboxyamide. 1-(5'-Phosphoribosyl)-5-amino-4-imidazolecarboxamide + Diphosphate <=> 5-Amino-4-imidazolecarboxyamide + 5-Phospho-alpha-D-ribose 1-diphosphate (R04378, EC 2.4.2.7). Catalysed by adenine phosphoribosyltransferase: apt (EIO_0778).
- AMP => Adenine. AMP + H2O <=> Adenine + D-Ribose 5-phosphate (R00182, EC 3.2.2.4). Catalysed by AMP nucleosidase: EIO_2837.
- Adenine => Hypoxanthine. Adenine + H2O <=> Hypoxanthine + Ammonia (R01244, EC 3.5.4.2). Catalysed by adenine deaminase: ade (EIO_1326), EIO_1596, EIO_2838.
- Hypoxanthine => IMP. IMP + Diphosphate <=> Hypoxanthine + 5-Phospho-alpha-D-ribose 1-diphosphate (R01132, EC 2.4.2.8). Catalysed by hypoxanthine phosphoribosyltransferase: EIO_1701.
- Adenine <=> Deoxyadenosine. Deoxyadenosine + Orthophosphate <=> Adenine + 2-Deoxy-D-ribose 1-phosphate (R02557, EC 2.4.2.1). Catalysed by purine-nucleoside phosphorylase: EIO_0857.
- dAMP <=> dADP. ATP + dAMP <=> ADP + dADP (R01547, EC 2.7.4.3). Catalysed by adenylate kinase: EIO_2575.
- dAMP <=> Deoxyadenosine. dAMP + H2O <=> Deoxyadenosine + Orthophosphate (R02088, EC 3.1.3.5, 3.1.3.89). Catalysed by 5'/3'-nucleotidase: EIO_1193; 5'-nucleotidase: EIO_2774; 5'-nucleotidase / UDP-sugar diphosphatase: EIO_2156.
- Deoxyadenosine => Deoxyinosine. Deoxyadenosine + H2O <=> Deoxyinosine + Ammonia (R02556, EC 3.5.4.4). Catalysed by adenosine deaminase: add.
- Deoxyinosine <=> Hypoxanthine. Deoxyinosine + Orthophosphate <=> Hypoxanthine + 2-Deoxy-D-ribose 1-phosphate (R02748, EC 2.4.2.1). Catalysed by purine-nucleoside phosphorylase: EIO_0857.
- AMP <=> Adenine. AMP + Diphosphate <=> Adenine + 5-Phospho-alpha-D-ribose 1-diphosphate (R00190, EC 2.4.2.7). Catalysed by adenine phosphoribosyltransferase: apt.
- Adenosine <=> Adenine. Adenosine + Orthophosphate <=> Adenine + alpha-D-Ribose 1-phosphate (R01561, EC 2.4.2.1). Catalysed by purine-nucleoside phosphorylase: EIO_0857; purine-nucleoside/S-methyl-5'-thioadenosine phosphorylase / adenosine deaminase: EIO_0955.
- Xanthine => Xanthosine 5'-phosphate. Xanthosine 5'-phosphate + Diphosphate <=> Xanthine + 5-Phospho-alpha-D-ribose 1-diphosphate (R02142, EC 2.4.2.22, 2.4.2.8). Catalysed by hypoxanthine phosphoribosyltransferase: EIO_1701; xanthine phosphoribosyltransferase: gpt (EIO_1109).
- Xanthosine 5'-phosphate => Xanthosine. Xanthosine 5'-phosphate + H2O <=> Xanthosine + Orthophosphate (R02719, EC 3.1.3.5). Catalysed by 5'/3'-nucleotidase: EIO_1193; 5'-nucleotidase / UDP-sugar diphosphatase: EIO_2156.
- Xanthosine <=> Xanthine. Xanthosine + Orthophosphate <=> Xanthine + alpha-D-Ribose 1-phosphate (R02297, EC 2.4.2.1). Catalysed by purine-nucleoside phosphorylase: EIO_0857.
- (S)-Ureidoglycine => (S)-Ureidoglycolate. (S)-Ureidoglycine + H2O <=> (S)-Ureidoglycolate + Ammonia (R05554, EC 3.5.3.26). Catalysed by (S)-ureidoglycine aminohydrolase: EIO_0975.
- (S)-Ureidoglycolate <=> Urea + Glyoxylate. (S)-Ureidoglycolate <=> Glyoxylate + Urea (R00776, EC 4.3.2.3). Catalysed by ureidoglycolate lyase: EIO_0974.
- Urea => HCO3- + Ammonia. Urea + 2 H2O <=> HCO3- + 2 Ammonia (R13420, EC 3.5.1.5). Catalysed by urease subunit alpha: ureC (EIO_0878); urease subunit beta: ureB (EIO_0877); urease subunit gamma: ureA (EIO_0876).
- Oxamate => Oxalate + Ammonia. Oxamate + H2O <=> Oxalate + Ammonia (R11617, EC 3.5.1.126). Catalysed by oxamate amidohydrolase: EIO_1671, EIO_3087.
- ATP => AMP. ATP + H2O <=> AMP + Diphosphate (R00087, EC 3.6.1.9). Catalysed by nucleoside triphosphate diphosphatase: mazG (EIO_1393).
- 3',5'-Cyclic AMP => AMP. 3',5'-Cyclic AMP + H2O <=> AMP (R00191, EC 3.1.4.53). Catalysed by 3',5'-cyclic-AMP phosphodiesterase: EIO_2797.
- Guanine => GMP. GMP + Diphosphate <=> Guanine + 5-Phospho-alpha-D-ribose 1-diphosphate (R01229, EC 2.4.2.22, 2.4.2.8). Catalysed by hypoxanthine phosphoribosyltransferase: EIO_1701; xanthine phosphoribosyltransferase: gpt.
- dGTP => dGMP. dGTP + H2O <=> dGMP + Diphosphate (R01855, EC 3.6.1.-). Catalysed by XTP/dITP diphosphohydrolase: EIO_2747.
- dGMP <=> Deoxyguanosine. dGMP + H2O <=> Deoxyguanosine + Orthophosphate (R01968, EC 3.1.3.5, 3.1.3.89). Catalysed by 5'/3'-nucleotidase: EIO_1193; 5'-nucleotidase: EIO_2774; 5'-nucleotidase / UDP-sugar diphosphatase: EIO_2156.
- dGMP <=> dGDP. ATP + dGMP <=> ADP + dGDP (R02090, EC 2.7.4.8). Catalysed by guanylate kinase: EIO_1356.
- N6-Succino-2-amino-2'-deoxyadenylate => dZMP. N6-Succino-2-amino-2'-deoxyadenylate <=> dZMP + Fumarate (R12851, EC 4.3.2.2). Catalysed by adenylosuccinate lyase: EIO_2254.
- dZMP => dZDP. dZMP + ATP <=> dZDP + ADP (R12852, EC 2.7.4.8). Catalysed by guanylate kinase: EIO_1356.
- dZDP => dZTP. dZDP + ATP <=> dZTP + ADP (R12853, EC 2.7.4.6). Catalysed by nucleoside-diphosphate kinase: ndk.
- Deoxyguanosine <=> Guanine. Deoxyguanosine + Orthophosphate <=> Guanine + 2-Deoxy-D-ribose 1-phosphate (R01969, EC 2.4.2.1). Catalysed by purine-nucleoside phosphorylase: EIO_0857.
- dGTP => Deoxyguanosine. dGTP + H2O <=> Deoxyguanosine + Triphosphate (R01856, EC 3.1.5.1). Catalysed by dGTPase: EIO_0201, EIO_2243.
- GTP => GMP. GTP + H2O <=> GMP + Diphosphate (R00426, EC 3.6.1.9). Catalysed by nucleoside triphosphate diphosphatase: mazG.
- GTP => Guanosine 3'-diphosphate 5'-triphosphate. ATP + GTP <=> AMP + Guanosine 3'-diphosphate 5'-triphosphate (R00429, EC 2.7.6.5). Catalysed by GTP diphosphokinase / guanosine-3',5'-bis(diphosphate) 3'-diphosphatase: EIO_0607.
- Guanosine 3'-diphosphate 5'-triphosphate <=> Guanosine 3',5'-bis(diphosphate). Guanosine 3'-diphosphate 5'-triphosphate + H2O <=> Guanosine 3',5'-bis(diphosphate) + Orthophosphate (R03409, EC 3.6.1.11, 3.6.1.40). Catalysed by exopolyphosphatase / guanosine-5'-triphosphate,3'-diphosphate pyrophosphatase: EIO_1718.
- Guanosine 3',5'-bis(diphosphate) <=> GDP. Guanosine 3',5'-bis(diphosphate) + H2O <=> GDP + Diphosphate (R00336, EC 3.1.7.2). Catalysed by GTP diphosphokinase / guanosine-3',5'-bis(diphosphate) 3'-diphosphatase: EIO_0607.
- IDP <=> ITP. ATP + IDP <=> ADP + ITP (R00722, EC 2.7.4.6). Catalysed by nucleoside-diphosphate kinase: ndk.
- ITP => IMP. ITP + H2O <=> IMP + Diphosphate (R00720, EC 3.6.1.66). Catalysed by XTP/dITP diphosphohydrolase: EIO_2747; nucleoside triphosphate diphosphatase: mazG.
- ADP-ribose => D-Ribose 5-phosphate. ADP-ribose + H2O <=> AMP + D-Ribose 5-phosphate (R01054, EC 3.6.1.13, 3.6.1.-). Catalysed by ADP-ribose diphosphatase: trgB (EIO_1640).
- alpha-D-Ribose 1-phosphate <=> D-Ribose 5-phosphate (R01057, EC 5.4.2.2, 5.4.2.7). Catalysed by phosphoglucomutase: pgm (EIO_1761); phosphopentomutase: EIO_2167.
- XTP => Xanthosine 5'-phosphate. XTP + H2O <=> Xanthosine 5'-phosphate + Diphosphate (R02720, EC 3.6.1.66). Catalysed by XTP/dITP diphosphohydrolase: EIO_2747.
- dIDP <=> dITP. ATP + dIDP <=> ADP + dITP (R03530, EC 2.7.4.6). Catalysed by nucleoside-diphosphate kinase: ndk.
- dITP => 2'-Deoxyinosine 5'-phosphate. dITP + H2O <=> 2'-Deoxyinosine 5'-phosphate + Diphosphate (R03531, EC 3.6.1.66). Catalysed by XTP/dITP diphosphohydrolase: EIO_2747.
- 2',3'-Cyclic AMP => 3'-AMP. 2',3'-Cyclic AMP + H2O <=> 3'-AMP (R03537, EC 3.1.4.16). Catalysed by 2',3'-cyclic-nucleotide 2'-phosphodiesterase / 3'-nucleotidase: EIO_1135; 2',3'-cyclic-nucleotide 2'-phosphodiesterase: EIO_2237.
- 3'-AMP => Adenosine. 3'-AMP + H2O <=> Adenosine + Orthophosphate (R01562, EC 3.1.3.6). Catalysed by 2',3'-cyclic-nucleotide 2'-phosphodiesterase / 3'-nucleotidase: EIO_1135; 5'/3'-nucleotidase: EIO_1193.
- 2',3'-Cyclic GMP => Guanosine 3'-phosphate. 2',3'-Cyclic GMP + H2O <=> Guanosine 3'-phosphate (R05135, EC 3.1.4.16). Catalysed by 2',3'-cyclic-nucleotide 2'-phosphodiesterase / 3'-nucleotidase: EIO_1135; 2',3'-cyclic-nucleotide 2'-phosphodiesterase: EIO_2237.
- Guanosine 3'-phosphate => Guanosine. Guanosine 3'-phosphate + H2O <=> Guanosine + Orthophosphate (R02148, EC 3.1.3.6). Catalysed by 2',3'-cyclic-nucleotide 2'-phosphodiesterase / 3'-nucleotidase: EIO_1135; 5'/3'-nucleotidase: EIO_1193.
- Sulfate => Adenylyl sulfate. ATP + Sulfate <=> Diphosphate + Adenylyl sulfate (R00529, EC 2.7.7.4). Catalysed by bifunctional enzyme CysN/CysC: EIO_2479; sulfate adenylyltransferase subunit 2: EIO_2480.
- Adenylyl sulfate => 3'-Phosphoadenylyl sulfate. ATP + Adenylyl sulfate <=> ADP + 3'-Phosphoadenylyl sulfate (R00509, EC 2.7.1.25). Catalysed by bifunctional enzyme CysN/CysC: EIO_2479.

Compounds on the reference map, across all species
ATP; ADP; CO2; Ammonia; AMP; GDP; Glycine; DNA; GTP; RNA; Glyoxylate; 3'-Phosphoadenylyl sulfate; Adenosine 3',5'-bisphosphate; Sulfate; L-Glutamine; ITP; Urea; IDP; D-Ribose 5-phosphate; 5-Phospho-alpha-D-ribose 1-diphosphate; IMP; dATP; GMP; Adenine; Carbamoyl phosphate; dADP; Oxalate; Adenosine; Adenylyl sulfate; Guanine; Hypoxanthine; dGTP; HCO3-; Inosine; ADP-ribose; Deoxyguanosine; dAMP; dGDP; dGMP; Urate; Xanthine; Guanosine; Allantoate; Deoxyadenosine; 3',5'-Cyclic AMP; (S)-Ureidoglycolate; alpha-D-Ribose 1-phosphate; Xanthosine 5'-phosphate; XTP; Oxalureate; 3',5'-Cyclic GMP; Guanosine 3',5'-bis(diphosphate); P1,P4-Bis(5'-adenosyl)tetraphosphate; P1,P4-Bis(5'-guanosyl) tetraphosphate; dIDP; dITP; 3'-AMP; Oxamate; Xanthosine; (S)-Ureidoglycine; (R)(-)-Allantoin; (S)-Allantoin; 2',3'-Cyclic AMP; N-Formiminoglycine; 5-Phosphoribosylamine; Aminoimidazole ribotide; Adenosine tetraphosphate; Inosine 5'-tetraphosphate; N6-(1,2-Dicarboxyethyl)-AMP; 5'-Phosphoribosylglycinamide; 5-Amino-4-imidazolecarboxyamide; 5'-Phosphoribosyl-N-formylglycinamide; P1,P4-Bis(5'-xanthosyl) tetraphosphate; Guanosine 3'-diphosphate 5'-triphosphate; 2-(Formamido)-N1-(5'-phosphoribosyl)acetamidine; 1-(5'-Phosphoribosyl)-5-amino-4-imidazolecarboxamide; 1-(5'-Phosphoribosyl)-5-formamido-4-imidazolecarboxamide; 1-(5-Phospho-D-ribosyl)-5-amino-4-imidazolecarboxylate; 1-(5'-Phosphoribosyl)-5-amino-4-(N-succinocarboxamide)-imidazole; 5-Aminoimidazole; Deoxyinosine; Urate-3-ribonucleoside; 5-Ureido-4-imidazole carboxylate; 5-Amino-4-imidazole carboxylate; Acetyl adenylate; Guanosine 3'-phosphate; 2',3'-Cyclic GMP; Imidazolone; 2'-Deoxyinosine 5'-phosphate; P1,P3-Bis(5'-adenosyl) triphosphate; 5'-Benzoylphosphoadenosine; 5'-Butyrylphosphoinosine; 5-Hydroxyisourate; 5-Hydroxy-2-oxo-4-ureido-2,5-dihydro-1H-imidazole-5-carboxylate; 5-Carboxyamino-1-(5-phospho-D-ribosyl)imidazole; N6-Succino-2-amino-2'-deoxyadenylate; dZMP; dZDP; dZTP; 8-Hydroxyadenine; 2,8-Dihydroxyadenine

Modules complete in this genome
- Adenine ribonucleotide biosynthesis, IMP => ADP,ATP (M00049)
- Guanine ribonucleotide biosynthesis, IMP => GDP,GTP (M00050)
- Deoxyribonucleotide biosynthesis, ADP/GDP/CDP/UDP => dATP/dGTP/dCTP/dUTP (M00053)
- PRPP biosynthesis, ribose-5P => PRPP (M00005)
- Guanine ribonucleotide degradation, GMP => Urate (M00959)
- Adenine ribonucleotide degradation, AMP => Urate (M00958)

Related pathways
- Pentose phosphate pathway; Arginine biosynthesis; Alanine, aspartate and glutamate metabolism; Glycine, serine and threonine metabolism; Histidine metabolism; Glyoxylate and dicarboxylate metabolism; Thiamine metabolism; Riboflavin metabolism; Folate biosynthesis
